Vesicle trafficking > endocytic trafficking > ubiquitylated cargo adaptation > cargo deubiquitination > deubiquitinase *(AMSH)
Solanum tuberosum, MapMan bin assignment (Mercator4 v7, UniTato)

Identifier: 22.3.2.2.1
Parent bin: Vesicle trafficking > endocytic trafficking > ubiquitylated cargo adaptation > cargo deubiquitination

Genes assigned to this bin (3):
- Soltu.DM.01G020050
- Soltu.DM.03G033760
- Soltu.DM.04G013930
